diphthamide biosynthesis II (eukaryotes)

Organism: Solanum tuberosum
Source: PotatoCyc table of 20230103 (computationally predicted pathway/genome database)

Identifier: PWY-7546
Pathway class: Diphthamide Biosynthesis
Evidence in the reference record: computational

Steps:
1. S-adenosyl-L-methionine + an L-histidine-[translation elongation factor 2] => a 2-[(3S)-3-amino-3-carboxypropyl]-L-histidine-[translation elongation factor 2] + S-methyl-5'-thioadenosine + H+ (EC 2.5.1.108; RXN-11371)
   enzyme: 2-(3-amino-3-carboxypropyl)histidine synthase, encoded by Soltu.DM.06G018900, Soltu.DM.10G025820
2. 4 S-adenosyl-L-methionine + a 2-[(3S)-3-amino-3-carboxypropyl]-L-histidine-[translation elongation factor 2] => a diphthine methyl ester-[translation elongation factor 2] + 4 S-adenosyl-L-homocysteine + 3 H+ (EC 2.1.1.314; RXN-15775)
   enzyme: diphthine synthase, encoded by Soltu.DM.04G036430
3. a diphthine methyl ester-[translation elongation factor 2] + H2O => a diphthine-[translation elongation factor 2] + methanol + H+ (EC 3.1.1.97; RXN-15776)
   enzyme: methylated diphthine methylhydrolase, encoded by Soltu.DM.05G000770
4. a diphthine-[translation elongation factor 2] + ammonium + ATP => H+ + a diphthamide-[translation elongation factor 2] + AMP + diphosphate (EC 6.3.1.14; DIPHTINE--AMMONIA-LIGASE-RXN)
   enzyme: diphthine—ammonia ligase, encoded by Soltu.DM.04G006960, Soltu.DM.10G019490, Soltu.DM.10G019500

Genes (7): Soltu.DM.06G018900, Soltu.DM.10G025820, Soltu.DM.04G036430, Soltu.DM.05G000770, Soltu.DM.04G006960, Soltu.DM.10G019490, Soltu.DM.10G019500
